SNARE interactions in vesicular transport - Cavia porcellus (domestic guinea pig)
KEGG pathway cpoc04130
Organism: Cavia porcellus (domestic guinea pig) (Eukaryotes > Animals > Mammals > Rodents)
Projected from a reference pathway through KEGG orthologs, so not all of it need apply to this organism.
Class: Genetic Information Processing > Folding, sorting and degradation

## Interactions and regulation (reference wiring, genes placed by orthology)
- Key: -> activation, -| inhibition, => induced expression, =| repressed expression, --- binding, -+- dissociation, ..> indirect effect, -/- lost interaction, ... state change.
- Vamp1/Vamp2/Vamp3 -> the complex of Snap23 + Stx1a group (Stx1a, Stx1b, Stx3, Stx2, Stx4)
- Vamp4 -> the complex of Snap23 + Stx1a group
- Vamp4 -> the complex of Stx16 + Stx6 + Vti1a/Vti1b
- Ykt6 -> the complex of Vti1a/Vti1b + Stx8 + Stx7
- Bet1l/Bet1 -> the complex of Sec22b + Gosr2 + Stx5
- Sec22b -> the complex of Bnip1 + Use1 + Stx18

## Genes
- Stx1a (100727115): syntaxin-1A [K04560]
- Stx1b (100716496): syntaxin-1B [K08486]
- Stx3 (100717442): syntaxin-3 isoform X4 [K08486]
- Stx2 (100718344): syntaxin-2 isoform X1 [K08486]
- Stx19 (100718026): syntaxin-19 [K08487]
- Stx11 (100734422): syntaxin-11 [K08487]
- Stx7 (100726106): syntaxin-7 [K08488]
- Stx16 (100712962): syntaxin-16 isoform X3 [K08489]
- Stx5 (100728604): syntaxin-5 [K08490]
- Stx17 (100717837): syntaxin-17 [K08491]
- Stx18 (100726913): syntaxin-18 isoform X1 [K08492]
- Vti1a (100716285): vesicle transport through interaction with t-SNAREs homolog 1A isoform X1 [K08493]
- Vti1b (100736219): LOW QUALITY PROTEIN: vesicle transport through interaction with t-SNAREs homolog 1B [K08493]
- Gosr1 (100716724): Golgi SNAP receptor complex member 1 isoform X2 [K08495]
- Gosr2 (100734331): Golgi SNAP receptor complex member 2 [K08496]
- Bnip1 (100726766): vesicle transport protein SEC20 [K08497]
- Stx6 (100713680): syntaxin-6 [K08498]
- Stx8 (100730060): syntaxin-8 isoform X2 [K08501]
- Bet1l (100731686): BET1-like protein [K08504]
- Bet1 (100734462): BET1 homolog [K08504]
- Use1 (100731909): vesicle transport protein USE1 [K08507]
- Snap23 (100722747): synaptosomal-associated protein 23 [K08508]
- Snap29 (100723313): synaptosomal-associated protein 29 [K08509]
- Vamp1 (100736172): vesicle-associated membrane protein 1 [K08510]
- Vamp8 (100728978): vesicle-associated membrane protein 8 [K08512]
- Vamp4 (100734370): vesicle-associated membrane protein 4 [K08513]
- Vamp5 (100729995): vesicle-associated membrane protein 5 isoform X2 [K08514]
- Vamp7 (100718902): vesicle-associated membrane protein 7 isoform X2 [K08515]
- Ykt6 (100727287): synaptobrevin homolog YKT6 isoform X2 [K08516]
- Sec22b (100727822): vesicle-trafficking protein SEC22b [K08517]
- Stx4 (100716773): syntaxin-4 isoform X3 [K13502]
- Vamp2 (100732271): vesicle-associated membrane protein 2 [K13504]
- Vamp3 (100731471): vesicle-associated membrane protein 3 [K13505]
